RNA processing > pre-mRNA splicing > spliceosome assembly and disassembly > RNA helicase activities > RNA helicase (Prp5)
Petunia axillaris, MapMan bin assignment (PLAZA 5.0)

Identifier: 16.2.7.1.2
Parent bin: RNA processing > pre-mRNA splicing > spliceosome assembly and disassembly > RNA helicase activities

Genes assigned to this bin (1):
- Peaxi162Scf00378g00612
